TRNA-queuosine biosynthesis in Tissierella pigra

Class: tRNA modification. Proteins placed by automatic annotation (unreviewed entries).

Member: tRNA-guanosine(34) preQ1 transglycosylase (EC 2.4.2.29). Genes: tgt (FYJ83_12615, A0A6N7XL77)
  7-aminomethyl-7-carbaguanine + guanosine(34) in tRNA = 7-aminomethyl-7-carbaguanosine(34) in tRNA + guanine [RHEA:24104]
Member: S-adenosylmethionine:tRNA ribosyltransferase-isomerase (EC 2.4.99.17). Genes: queA (FYJ83_12620, A0A6N7XWY0)
  7-aminomethyl-7-carbaguanosine(34) in tRNA + S-adenosyl-L-methionine = epoxyqueuosine(34) in tRNA + adenine + L-methionine + 2 H(+) [RHEA:32155]
